Organism: Populus trichocarpa
Source: MapMan bin assignment (PLAZA 5.0)

Genes assigned to this bin (4):
LOC7490918 LOC7482117 LOC7478075 LOC7454469

MapMan bin: External stimuli response > temperature > cold response > ICE-CBF cold acclimation transcriptional cascade > transcription factor (CBF/DREB1)
Identifier: 26.4.3.4.2
Parent bin: External stimuli response > temperature > cold response > ICE-CBF cold acclimation transcriptional cascade
